Arginine biosynthesis in Caldibacillus thermoamylovorans SSBM

Genome GCF_003096215.1 (Bacilli); 11 of 12 orthologous groups present.

- ArgA, N-acetylglutamate synthase (COG1246; EC 2.3.1.1): CQJ30_RS07150 (WP_041846522.1, 148 aa), CQJ30_RS07765 (WP_108897889.1, 159 aa)
- ArgJ, Glutamate N-acetyltransferase (ornithine transacetylase) (COG1364; EC 2.3.1.1;EC 2.3.1.35): CQJ30_RS02695 (WP_108897425.1, 411 aa)
- ArgB, N-acetylglutamate kinase (COG0548; EC 2.7.2.8): CQJ30_RS02700 (WP_108897426.1, 262 aa)
- ArgC, N-acetyl-gamma-glutamylphosphate reductase (COG0002; EC 1.2.1.38): CQJ30_RS02690 (WP_108897424.1, 344 aa)
- ArgD, Acetylornithine aminotransferase (COG4992; EC 2.6.1.11;EC 2.6.1.17): CQJ30_RS02705 (WP_108897427.1, 400 aa), CQJ30_RS14805 (WP_108898532.1, 399 aa)
- ArgE, Acetylornithine deacetylase (COG0624; EC 3.5.1.16): CQJ30_RS09120 (WP_034770045.1, 457 aa), CQJ30_RS15795 (WP_108898644.1, 470 aa)
- CarA, Carbamoylphosphate synthase small subunit (COG0505; EC 6.3.5.5): CQJ30_RS02710 (WP_108897428.1, 357 aa), CQJ30_RS07950 (WP_192878721.1, 373 aa)
- CarB, Carbamoylphosphate synthase large subunit (COG0458; EC 6.3.5.5): CQJ30_RS02715 (WP_108897429.1, 1065 aa), CQJ30_RS07955 (WP_108897906.1, 1071 aa)
- ArgF, Ornithine carbamoyltransferase (COG0078; EC 2.1.3.3): CQJ30_RS02720 (WP_051988958.1, 320 aa), CQJ30_RS12015 (WP_108898262.1, 337 aa)
- ArgG, Argininosuccinate synthase (COG0137; EC 6.3.4.5): CQJ30_RS02725 (WP_108897430.1, 403 aa)
- ArgH, Argininosuccinate lyase (COG0165; EC 4.3.2.1): CQJ30_RS02730 (WP_108897431.1, 458 aa), CQJ30_RS14730 (WP_041901990.1, 498 aa)
Not found in this genome: ArgD (COG0160)
